Glycine and Serine Metabolism in Dethiosulfatarculus sandiegensis SPR
Subsystem of EMBL GEMs Dethiosulfatarculus sandiegensis SPR, a genome-scale metabolic model of Dethiosulfatarculus sandiegensis SPR. It holds 8 reactions and 16 genes.
The model file names no subsystems; reactions are grouped by the subsystem or pathway that their identifiers have in BiGG, VMH, KEGG or MetaCyc, so a group may be only a fragment of its pathway.

1. Glycerate kinase (GLYCK2), EC 2.7.1.31
   ATP + (R)-Glycerate -> D-Glycerate 2-phosphate + ADP + H+  (cytosol)
   Genes: WP_044346508.1

2. Phosphoglycerate dehydrogenase (PGCD), EC 1.1.1.95
   3-Phospho-D-glycerate + Nicotinamide adenine dinucleotide -> 3-Phosphohydroxypyruvate + H+ + Nicotinamide adenine dinucleotide - reduced  (cytosol)
   Genes: WP_044346161.1 or WP_044348804.1

3. Phosphoserine transaminase (PSERT), EC 2.6.1.52
   3-Phosphohydroxypyruvate + L-Glutamate -> 2-Oxoglutarate + O-Phospho-L-serine  (cytosol)
   Genes: WP_044346630.1

4. Phosphoserine phosphatase (L-serine) (PSP_L), EC 3.1.3.3
   H2O + O-Phospho-L-serine -> Phosphate + L-Serine  (cytosol)
   Genes: WP_044347112.1 or WP_052515204.1 or WP_082464426.1

5. Glycine hydroxymethyltransferase, reversible (GHMT2r), EC 2.1.2.1
   L-Serine + 5,6,7,8-Tetrahydrofolate <-> Glycine + H2O + 5,10-Methylenetetrahydrofolate  (cytosol)
   Genes: WP_044348904.1 or WP_044350195.1

6. Glycine C-acetyltransferase (GLYAT), EC 2.3.1.37
   Acetyl-CoA + Glycine <-> L-2-Amino-3-oxobutanoate + Coenzyme A  (cytosol)
   Genes: WP_044347127.1 or WP_044352937.1

7. L-serine deaminase (SERD_L), EC 4.3.1.19
   L-Serine -> Ammonium + Pyruvate  (cytosol)
   Genes: WP_044346653.1 or WP_044348774.1 or WP_044351981.1

8. L-threonine dehydrogenase (THRD), EC 1.1.1.103
   Nicotinamide adenine dinucleotide + L-Threonine -> L-2-Amino-3-oxobutanoate + H+ + Nicotinamide adenine dinucleotide - reduced  (cytosol)
   Genes: WP_044346692.1 or WP_044352936.1

Genes: WP_044348904.1, WP_044350195.1, WP_044347127.1, WP_044352937.1, WP_044346508.1, WP_044346161.1, WP_044348804.1, WP_044346630.1, WP_044347112.1, WP_052515204.1, WP_082464426.1, WP_044346653.1, WP_044348774.1, WP_044351981.1, WP_044346692.1, WP_044352936.1